L-tryptophan biosynthesis in Tepiditoga spiralis

Class: Amino-acid biosynthesis. Proteins placed by automatic annotation (unreviewed entries).

Sub-pathway: L-tryptophan from chorismate
Step 2 of 5: anthranilate phosphoribosyltransferase (EC 2.4.2.18). Genes: trpGD (OSSY52_11550, A0A7G1G766)
  N-(5-phospho-beta-D-ribosyl)anthranilate + diphosphate = 5-phospho-alpha-D-ribose 1-diphosphate + anthranilate [RHEA:11768]
Step 4 of 5: indole-3-glycerol-phosphate synthase (EC 4.1.1.48); phosphoribosylanthranilate isomerase (EC 5.3.1.24). Genes: trpC (OSSY52_11560, A0A7G1G4I6)
  1-(2-carboxyphenylamino)-1-deoxy-D-ribulose 5-phosphate + H(+) = (1S,2R)-1-C-(indol-3-yl)glycerol 3-phosphate + CO2 + H2O [RHEA:23476]
  N-(5-phospho-beta-D-ribosyl)anthranilate = 1-(2-carboxyphenylamino)-1-deoxy-D-ribulose 5-phosphate [RHEA:21540]
Step 5 of 5: tryptophan synthase (EC 4.2.1.20). Genes: trpB (OSSY52_11570, A0A7G1G6N7), trpA (OSSY52_11580, A0A7G1G7U8)
  (1S,2R)-1-C-(indol-3-yl)glycerol 3-phosphate + L-serine = D-glyceraldehyde 3-phosphate + L-tryptophan + H2O [RHEA:10532]
